MapMan bin: Multi-process regulation > Rop-GTPase regulatory system > guanine nucleotide dissociation inhibitor (RopGDI)
Species: Spirodela polyrhiza
Database: MapMan bin assignment (PLAZA 5.0)
Identifier: 27.4.4
Parent bin: Multi-process regulation > Rop-GTPase regulatory system

Genes assigned to this bin (2):
- Spipo5G0017400
- Spipo4G0045200
